A KEGG organism pathway
Organism: Mycoplasma amphoriforme (Prokaryotes > Bacteria > Mycoplasmatota > Mycoplasma)
Genes are placed on KEGG's reference pathway by orthology. The organism may not use every step.

Reactions:
* Glycine => L-Serine. 5,10-Methylenetetrahydrofolate + Glycine + H2O <=> Tetrahydrofolate + L-Serine (R00945, EC 2.1.2.1). Catalysed by glycine hydroxymethyltransferase: MAMA39_01290.
* Glycine => Ammonia. Glycine + Tetrahydrofolate + NAD+ <=> 5,10-Methylenetetrahydrofolate + Ammonia + CO2 + NADH + H+ (R01221, EC 1.4.1.27). Catalysed by dihydrolipoyl dehydrogenase: MAMA39_00720, MAMA39_04310.

This pathway is Glyoxylate and dicarboxylate metabolism - Mycoplasma amphoriforme.
KEGG pathway mamp00630
Class: Metabolism > Carbohydrate metabolism
